Photosystem I in Muriicola soli MMS17-SY002

Genome GCF_004139715.1 (Bacteroidota); 1 of 17 orthologous groups present.

- Ycf3, Photosystem I assembly protein Ycf3, contains TPR repeats (COG5713): EQY75_RS07265 (WP_129604375.1, 695 aa), EQY75_RS11050 (WP_165200635.1, 456 aa)
Not found in this genome: PsaA (COG5701), PsaB (COG5702), PsaC (COG5703), PsaD (COG5704), PsaE (COG5705), PsaF (COG5706), PsaI (COG5707), PsaJ (COG5708), PsaK (COG5709), PsaL (COG5710), PsaM (COG5711), Ycf4 (COG5712), Ycf37 (COG5714), Ycf33 (COG5715), LHCA5 (COG5743), PsaX (COG5745)
